Organism: Gracilimonas mengyeensis. Proteins placed by automatic annotation (unreviewed entries).

Sub-pathway: menaquinol from 1,4-dihydroxy-2-naphthoate
Step 1 of 2: 1,4-dihydroxy-2-naphthoate polyprenyltransferase (EC 2.5.1.74). Genes: menA (SAMN06265219_10177, A0A521ADS0)
  an all-trans-polyprenyl diphosphate + 1,4-dihydroxy-2-naphthoate + H(+) = a 2-demethylmenaquinol + CO2 + diphosphate [RHEA:26478]
Step 2 of 2: demethylmenaquinone methyltransferase (EC 2.1.1.163). Genes: menG (SAMN06265219_102383, A0A521BM35)
  a 2-demethylmenaquinol + S-adenosyl-L-methionine = a menaquinol + S-adenosyl-L-homocysteine + H(+) [RHEA:42640]

Not placed at a step:
Member: isochorismate synthase (EC 5.4.4.2). Genes: menF (SAMN06265219_101246, A0A521AN79)
  chorismate = isochorismate [RHEA:18985]
Member: 2-succinyl-5-enolpyruvyl-6-hydroxy-3-cyclohexene-1-carboxylic-acid synthase (EC 2.2.1.9). Genes: menD (SAMN06265219_101245, A0A521AMR1)
  isochorismate + 2-oxoglutarate + H(+) = 5-enolpyruvoyl-6-hydroxy-2-succinyl-cyclohex-3-ene-1-carboxylate + CO2 [RHEA:25593]
Member: 2-succinyl-6-hydroxy-2,4-cyclohexadiene-1-carboxylate synthase (EC 4.2.99.20). Genes: menH (SAMN06265219_101244, A0A521AMP6)
  5-enolpyruvoyl-6-hydroxy-2-succinyl-cyclohex-3-ene-1-carboxylate = (1R,6R)-6-hydroxy-2-succinyl-cyclohexa-2,4-diene-1-carboxylate + pyruvate [RHEA:25597]
Member: 1,4-dihydroxy-2-naphthoyl-CoA synthase (EC 4.1.3.36). Genes: menB (SAMN06265219_101243, A0A521AMT2)
  2-succinylbenzoyl-CoA + H(+) = 1,4-dihydroxy-2-naphthoyl-CoA + H2O [RHEA:26562]

Pathway: menaquinone biosynthesis (quinol/quinone metabolism) in Gracilimonas mengyeensis.
